A KEGG organism pathway
Organism: Bartonella krasnovii OE 1-1 (Prokaryotes > Bacteria > Alphaproteobacteria > Bartonella)
Genes are placed on KEGG's reference pathway by orthology. The organism may not use every step.

Reactions
* [Dihydrolipoyllysine-residue succinyltransferase] S-glutaryldihydrolipoyllysine => Glutaryl-CoA. Glutaryl-CoA + Enzyme N6-(dihydrolipoyl)lysine <=> CoA + [Dihydrolipoyllysine-residue succinyltransferase] S-glutaryldihydrolipoyllysine (R02571, EC 2.3.1.61). Catalysed by 2-oxoglutarate dehydrogenase E2 component (dihydrolipoamide succinyltransferase): odhB (D1092_08600).
* Enzyme N6-(dihydrolipoyl)lysine => Enzyme N6-(lipoyl)lysine. Enzyme N6-(dihydrolipoyl)lysine + NAD+ <=> Enzyme N6-(lipoyl)lysine + NADH + H+ (R07618, EC 1.8.1.4). Catalysed by dihydrolipoyl dehydrogenase: D1092_08595, lpdA (D1092_02350).
* 4-Trimethylammoniobutanal => 4-Trimethylammoniobutanoate. 4-Trimethylammoniobutanal + NAD+ + H2O <=> 4-Trimethylammoniobutanoate + NADH + H+ (R03283, EC 1.2.1.3). Catalysed by aldehyde dehydrogenase (NAD+): D1092_00915.

Name of this pathway: Lysine degradation - Bartonella krasnovii OE 1-1
KEGG pathway barn00310
Class: Metabolism > Amino acid metabolism
